A KEGG organism pathway
Organism: Mucilaginibacter cryoferens (Prokaryotes > Bacteria > Bacteroidota > Mucilaginibacter)
Genes are placed on KEGG's reference pathway by orthology. The organism may not use every step.
Only part of this genome's gene assignments is listed here.

Reactions:
Propanoyl-CoA <=> Propionyladenylate. Propionyladenylate + CoA <=> AMP + Propanoyl-CoA (R00926, EC 6.2.1.1). Catalysed by acetyl-CoA synthetase: acs (HDF20_26450).
Propionyladenylate <=> Propanoate. ATP + Propanoate <=> Diphosphate + Propionyladenylate (R01354, EC 6.2.1.1). Catalysed by acetyl-CoA synthetase: acs.
Enzyme N6-(dihydrolipoyl)lysine => Enzyme N6-(lipoyl)lysine. Enzyme N6-(dihydrolipoyl)lysine + NAD+ <=> Enzyme N6-(lipoyl)lysine + NADH + H+ (R07618, EC 1.8.1.4). Catalysed by dihydrolipoyl dehydrogenase: lpdA (HDF20_21560), lpdA (HDF20_27390).
Acetyl-CoA => Malonyl-CoA. ATP + Acetyl-CoA + HCO3- <=> ADP + Orthophosphate + Malonyl-CoA (R00742, EC 6.4.1.2). Catalysed by acetyl-CoA carboxylase, biotin carboxylase subunit: accC (HDF20_28160); acetyl-CoA carboxylase carboxyl transferase subunit beta: accD (HDF20_15440).
Succinate <=> Succinyl-CoA. ATP + Succinate + CoA <=> ADP + Orthophosphate + Succinyl-CoA (R00405, EC 6.2.1.5). Catalysed by succinyl-CoA synthetase alpha subunit: sucD (HDF20_22805); succinyl-CoA synthetase beta subunit: sucC (HDF20_08360).

Name of this pathway: Propanoate metabolism - Mucilaginibacter cryoferens
KEGG pathway muf00640
Class: Metabolism > Carbohydrate metabolism
